Cellular respiration > oxidative phosphorylation > NADH dehydrogenase complex > non-core modules > alpha subcomplex > component NDUFA13
Acer truncatum, MapMan bin assignment (PLAZA 5.0)

Identifier: 2.4.1.4.1.10
Parent bin: Cellular respiration > oxidative phosphorylation > NADH dehydrogenase complex > non-core modules > alpha subcomplex

Genes assigned to this bin (1):
- Atru.chr4.1819
